Chlorella Ohadii GEM (fayazsoleymani/c_ohadii_GEM): Starch and sucrose metabolism
Organism: Chlorella ohadii
3 reactions and 7 genes.

reaction | equation | compartment | EC | gene rule | PMID
Sucrose 6-phosphate fructohydrolase | Sucrose 6-phosphate + H2O => D-Glucose 6-phosphate + D-Fructose | cytoplasm | - | KAI7845366.1 or KAI7843004.1 | -
UDP-glucose:D-fructose 2-alpha-D-glucosyltransferase | D-Fructose + UDP-alpha-D-glucose => sucrose + UDP | cytoplasm | - | KAI7844549.1 | -
sucrose glucohydrolase | sucrose + H2O => D-Glucose + D-Fructose | cytoplasm | - | KAI7840008.1 or KAI7835549.1 or KAI7837976.1 or KAI7842556.1 or KAI7843004.1 or KAI7845366.1 | - Closed in the default model.